Phenylalanine metabolism in Paeniclostridium sordellii AM370
Subsystem of AGORA2 Paeniclostridium sordellii AM370, a genome-scale metabolic model of Paeniclostridium sordellii AM370, version 2.01. It holds 13 reactions and 10 genes.
Reactions are grouped by the subsystem they have in other AGORA2 strains.

- D-Erythrose 4-phosphate + Water + Phosphoenolpyruvate -> 2-Dehydro-3-deoxy-D-arabino-heptonate 7-phosphate + hydrogenphosphate in the cytoplasm. 3-deoxy-D-arabino-heptulosonate 7-phosphate synthetase (EC 4.1.2.15), encoded by unknown genes and Paeniclostridium_sordellii_AM370__.RAST.CDS.1300.
- 2-Dehydro-3-deoxy-D-arabino-heptonate 7-phosphate -> 3-Dehydroquinate + hydrogenphosphate in the cytoplasm. 3-dehydroquinate synthase (EC 4.2.3.4), encoded by Paeniclostridium_sordellii_AM370__.RAST.CDS.2960.
- 3-Dehydroquinate -> 3-Dehydroshikimate + Water in the cytoplasm. 3-dehydroquinate dehydratase, irreversible (EC 4.2.1.10), encoded by Paeniclostridium_sordellii_AM370__.RAST.CDS.2813.
- 3-Dehydroshikimate + proton + Nicotinamide adenine dinucleotide phosphate - reduced <-> Nicotinamide adenine dinucleotide phosphate + Shikimate in the cytoplasm. shikimate dehydrogenase (EC 1.1.1.25), encoded by Paeniclostridium_sordellii_AM370__.RAST.CDS.2819.
- ATP + Shikimate -> ADP + proton + Shikimate 5-phosphate in the cytoplasm. shikimate kinase (EC 2.7.1.71), encoded by Paeniclostridium_sordellii_AM370__.RAST.CDS.2814.
- Phosphoenolpyruvate + Shikimate 5-phosphate <-> 5-O-(1-Carboxyvinyl)-3-phosphoshikimate + hydrogenphosphate in the cytoplasm. 3-phosphoshikimate 1-carboxyvinyltransferase (EC 2.5.1.19), encoded by Paeniclostridium_sordellii_AM370__.RAST.CDS.2959.
- 5-O-(1-Carboxyvinyl)-3-phosphoshikimate -> chorismate + hydrogenphosphate in the cytoplasm. chorismate synthase (EC 4.2.3.5), encoded by Paeniclostridium_sordellii_AM370__.RAST.CDS.2961.
- chorismate -> Prephenate in the cytoplasm. chorismate mutase (EC 5.4.99.5), encoded by Paeniclostridium_sordellii_AM370__.RAST.CDS.1838.
- L-Arogenate + Oxaloacetate <-> L-aspartate + Prephenate in the cytoplasm. L-arogenate:2-oxoglutarate aminotransferase (EC 2.6.1.57), encoded by Paeniclostridium_sordellii_AM370__.RAST.CDS.2788.
- ATP + Coenzyme A + phenylacetate -> AMP + phenylacetyl-CoA(4-) + Diphosphate in the cytoplasm. Phenylacetate Coenzyme A Ligase (EC 6.2.1.30), no gene assigned.
- Water + O2 + phenylacetyl-CoA(4-) -> cis-dihydrodiol derivative of phenylacetyl-CoA in the cytoplasm. predicted multicomponent oxygenase/reductase subunit for phenylacetic acid degradation (EC 1.14.13.149), no gene assigned.
- Coenzyme A + cis-dihydrodiol derivative of phenylacetyl-CoA + Water -> Acetyl-CoA + 3-hydroxyadipyl-CoA in the cytoplasm. Beta-ketoadipyl-CoA thiolase (EC 2.3.1.16), no gene assigned.
- 2-Oxoglutarate + L-phenylalanine <-> L-glutamate + keto-phenylpyruvate in the cytoplasm. Phenylalanine Transaminase (EC 2.6.1.1, 2.6.1.42, 2.6.1.5, 2.6.1.57, 2.6.1.58, 2.6.1.9), encoded by Paeniclostridium_sordellii_AM370__.RAST.CDS.2788 or (Paeniclostridium_sordellii_AM370__.RAST.CDS.2645 and unknown gene).